L-histidine degradation into L-glutamate in Perca flavescens

Class: Amino-acid degradation. Proteins placed by automatic annotation (unreviewed entries).

Sub-pathway: N-formimidoyl-L-glutamate from L-histidine
Step 1 of 3: histidine ammonia-lyase (EC 4.3.1.3). Genes: EPR50_G00234240 (A0A484C7C3), EPR50_G00087050 (A0A484D2C5)
  L-histidine = trans-urocanate + NH4(+) [RHEA:21232]
Step 2 of 3: urocanate hydratase (EC 4.2.1.49). Genes: EPR50_G00040130 (A0A484DG71)
  4-imidazolone-5-propanoate = trans-urocanate + H2O [RHEA:13101]
Step 3 of 3: imidazolonepropionase (EC 3.5.2.7). Genes: EPR50_G00230040 (A0A484C4J4)
  4-imidazolone-5-propanoate + H2O = N-formimidoyl-L-glutamate [RHEA:23660]

Not placed at a step:
Other members. Genes: EPR50_G00235050 (A0A484BYL7)
